One subsystem of AGORA2 Clostridium disporicum 2789STDY5608827, a genome-scale metabolic model of Clostridium disporicum 2789STDY5608827, version 2.01: 62 reactions and 21 genes.

1. CDP-glycerol polyglycerophosphate glycerophosphotransferase
   N-Acetyl-beta-D-mannosaminyl-1,4-N-acetyl-D- glucosaminyldiphosphoundecaprenol + 45 CDPglycerol ⇌ 45 CMP + 45 H+ + Prenol-45n teichoic acid  (cytosol)
   MetaNetX MNXR28650

2. D-alanine-polyphosphoribitol ligase
   45 D-alanine + 45 ATP + Prenol-45n teichoic acid → 45 AMP + 45 H2O + 45 Diphosphate + Prenol-45n teichoic acid-alanine substituted  (cytosol)
   MetaNetX MNXR28649

3. Teichoic acid D-alanine substituted export
   Peptidoglycan polymer (n-1 subunits) + Prenol-45n teichoic acid-alanine substituted ⇌ glycerol teichoic acid (n=45), linked, D-ala substituted + Undecaprenyl phosphate  (cytosol)
   MetaNetX MNXR28654

4. UDP-N-acetylglucosamine:undecaprenylphosphate N-acetylglucosamine -1-phosphate transferase, EC 2.7.8.33
   UDP-N-acetyl-alpha-D-glucosamine(2-) + Undecaprenyl phosphate → UMP + Undecaprenyl diphospho N-acetyl-glucosamine  (cytosol)
   Genes: ARA36_RS12715
   MetaNetX MNXR81467

5. Minor teichoic acid synthesis (n=30)
   H2O + 30 UDP-N-acetyl-D-galactosamine(2-) + 30 UDPglucose ⇌ minor teichoic acid (acetylgalactosamine glucose phosphate, n=30) + 30 UDP + 30 UMP  (cytosol)
   MetaNetX MNXR84311

6. teichuronic acid n=45 unlinked GalNAc-GlcA repeated
   45 UDP-N-acetyl-D-galactosamine(2-) + 45 UDP-D-glucuronate ⇌ 45 H+ + teichuronic acid (GlcA + GalNac, 45 repeating unit) + 45 UDP + 45 UMP  (cytosol)
   Genes: unknown genes and ARA36_RS02180 and unknown gene
   MetaNetX MNXR67395

7. phospho-N-acetylmuramoyl-pentapeptide-transferase (gamma-glutamate), EC 2.7.8.13
   UDP-N-acetylmuramoyl-L-alanyl-gamma-D-glutamyl-L-lysyl-D-alanyl-D-alanine + Undecaprenyl phosphate → Undecaprenyl-diphospho-N-acetylmuramoyl-L-alanyl-gamma-D-glutamyl-L-lysyl-D-alanyl-D-alanine + UMP  (cytosol)
   Genes: ARA36_RS02250
   MetaNetX MNXR55822

8. UDP-N-acetylglucosamine-N-acetylmuramyl-(pentapeptide)pyrophosphoryl-undecaprenol N-acetylglucosamine transferase, EC 2.4.1.227
   Undecaprenyl-diphospho-N-acetylmuramoyl-L-alanyl-gamma-D-glutamyl-L-lysyl-D-alanyl-D-alanine + UDP-N-acetyl-alpha-D-glucosamine(2-) → H+ + Undecaprenyl-diphospho-N-acetylmuramoyl-(N-acetylglucosamine)-L-alanyl-gamma-D-glutamyl-L-lysyl-D-alanyl-D-alanine + UDP  (cytosol)
   Genes: ARA36_RS06650
   MetaNetX MNXR55984

9. glutamine synthetase (uaaGgla), EC 6.3.1.2
   ATP + Ammonium + Undecaprenyl-diphospho-N-acetylmuramoyl-(N-acetylglucosamine)-L-alanyl-gamma-D-glutamyl-L-lysyl-D-alanyl-D-alanine → ADP + H+ + phosphate + Undecaprenyl-diphospho-N-acetylmuramoyl-(N-acetylglucosamine)-L-alanyl-D-isoglutaminyl-L-lysyl-D-alanyl-D-alanine  (cytosol)
   Genes: ARA36_RS12040
   MetaNetX MNXR83020

10. phospho-N-acetylmuramoyl-pentapeptide-transferase (meso-2,6-diaminopimelate), EC 2.7.8.13
   Undecaprenyl phosphate + UDP-N-acetylmuramoyl-L-alanyl-D-glutamyl-meso-2,6-diaminopimeloyl-D-alanyl-D-alanine → Undecaprenyl-diphospho-N-acetylmuramoyl-L-alanyl-D-glutamyl-meso-2,6-diaminopimeloyl-D-alanyl-D-alanine + UMP  (cytosol)
   Genes: ARA36_RS02250
   MetaNetX MNXR4101

11. UDP-N-acetylglucosamine-N-acetylmuramyl-(pentapeptide)pyrophosphoryl-undecaprenol N-acetylglucosamine transferase, EC 2.4.1.227
   UDP-N-acetyl-alpha-D-glucosamine(2-) + Undecaprenyl-diphospho-N-acetylmuramoyl-L-alanyl-D-glutamyl-meso-2,6-diaminopimeloyl-D-alanyl-D-alanine → H+ + Undecaprenyl-diphospho-N-acetylmuramoyl-(N-acetylglucosamine)-L-ala-D-glu-meso-2,6-diaminopimeloyl-D-ala-D-ala + UDP  (cytosol)
   Genes: ARA36_RS06650
   MetaNetX MNXR55985

12. glutamine synthetase (uaagmda), EC 6.3.1.2
   ATP + Ammonium + Undecaprenyl-diphospho-N-acetylmuramoyl-(N-acetylglucosamine)-L-ala-D-glu-meso-2,6-diaminopimeloyl-D-ala-D-ala → ADP + H+ + phosphate + Undecaprenyl-diphospho-N-acetylmuramoyl-(N-acetylglucosamine)-L-alanyl-D-glutaminyl-meso-2,6-diaminopimeloyl-D-alanyl-D-alanine  (cytosol)
   Genes: ARA36_RS12040
   MetaNetX MNXR83021

13. Peptidoglycan subunit synthesis
   Peptidoglycan polymer (n-1 subunits) + H+ + Undecaprenyl-diphospho-N-acetylmuramoyl-(N-acetylglucosamine)-L-ala-D-glu-meso-2,6-diaminopimeloyl-D-ala-D-ala → Peptidoglycan polymer (n subunits) + CO2 + Undecaprenyl diphosphate  (cytosol)
   Genes: ARA36_RS03255
   MetaNetX MNXR67415

14. undecaprenyl-diphosphatase, EC 3.6.1.27
   H2O + Undecaprenyl diphosphate → H+ + phosphate + Undecaprenyl phosphate  (cytosol)
   Genes: ARA36_RS04070
   MetaNetX MNXR55989

15. Teichoic acid glucose substituted export
   Peptidoglycan polymer (n-1 subunits) + Prenol-45n teichoic acid-glucose substituted ⇌ glycerol teichoic acid (n=45), linked, glucose substituted + Undecaprenyl phosphate  (cytosol)
   MetaNetX MNXR28653

16. Teichoic acid unsubstituted export
   Peptidoglycan polymer (n-1 subunits) + Prenol-45n teichoic acid ⇌ glycerol teichoic acid (n=45), linked, unsubstituted + Undecaprenyl phosphate  (cytosol)
   MetaNetX MNXR28652

17. Polyglycerol-phosphate alpha-glucosyltransferase
   Prenol-45n teichoic acid + 45 UDPglucose ⇌ 45 H+ + Prenol-45n teichoic acid-glucose substituted + 45 UDP  (cytosol)
   MetaNetX MNXR80491

18. glucosamine-1-phosphate N-acetyltransferase, EC 2.3.1.157
   Acetyl-CoA + D-Glucosamine 1-phosphate → N-Acetyl-D-glucosamine 1-phosphate + CoA + H+  (cytosol)
   Genes: ARA36_RS14585 and ARA36_RS14585
   MetaNetX MNXR2417

19. glutamine synthetase (uaaAgld), EC 6.3.1.2
   ATP + Ammonium + Undecaprenyl-diphospho-N-acetylmuramoyl-(N-acetylglucosamine)-L-alanyl-D-glutamyl-L-lysyl-D-alanyl-D-alanine → ADP + H+ + phosphate + Undecaprenyl-diphospho-N-acetylmuramoyl-(N-acetylglucosamine)-L-alanyl-D-glutaminyl-L-lysyl-D-alanyl-D-alanine  (cytosol)
   Genes: ARA36_RS12040
   MetaNetX MNXR83019

20. Hexadecanoyl(palmitoyl)-glycerol-3-phosphate O-acyltransferase
   Glycerol 3-phosphate + fa6coa,Iso-C16:0 CoA Isohexadecanoyl-CoA ⇌ 1-hexadecanoyl-sn-glycerol 3-phosphate + CoA  (cytosol)
   Genes: ARA36_RS01935 and ARA36_RS05075
   MetaNetX MNXR80496

21. isoheptadecanoyl-UDP-glucosyltransferase (monoglucosyl)
   1,2-Diisoheptadecanoyl-sn-glycerol + UDPglucose ⇌ H+ + Monoglucosyl-1,2 diisoheptadecanoylglycerol + UDP  (cytosol)
   Genes: ARA36_RS06685 or ARA36_RS11305
   MetaNetX MNXR80528

22. isoheptadecanoyl-UDP-glucosyltransferase (diglucosyl)
   Monoglucosyl-1,2 diisoheptadecanoylglycerol + UDPglucose ⇌ Diglucosyl-1,2 diisoheptadecanoylglycerol + H+ + UDP  (cytosol)
   Genes: ARA36_RS11305 or ARA36_RS06685
   MetaNetX MNXR80519

23. isoheptadecanoyl-lipoteichoic acid synthesis (n=24), linked, unsubstituted, EC 2.7.8.12
   24 CDPglycerol + Diglucosyl-1,2 diisoheptadecanoylglycerol ⇌ 24 CMP + 24 H+ + Isoheptadecanoyllipoteichoic acid (n=24), linked, unsubstituted  (cytosol)
   MetaNetX MNXR28749

24. Isoheptadecanoyl-lipoteichoic acid synthesis n=24 linked glucose substituted
   Isoheptadecanoyllipoteichoic acid (n=24), linked, unsubstituted + 24 UDPglucose ⇌ 24 H+ + Isoheptadecanoyllipoteichoic acid (n=24), linked, glucose substituted + 24 UDP  (cytosol)
   MetaNetX MNXR80537

25. Isoheptadecanoyl-lipoteichoic acid synthesis n=24 unlinked D-alanine substituted
   24 D-alanine + 24 ATP + Isoheptadecanoyllipoteichoic acid (n=24), linked, unsubstituted → 24 AMP + 24 H2O + Isoheptadecanoyllipoteichoic acid (n=24), linked, D-alanine substituted + 24 Diphosphate  (cytosol)
   MetaNetX MNXR28776

26. isoheptadecanoyl-lipoteichoic acid synthesis (n=24), linked, N-acetylglucosamine substituted, EC 2.7.8.-
   Isoheptadecanoyllipoteichoic acid (n=24), linked, unsubstituted + 24 UDP-N-acetyl-alpha-D-glucosamine(2-) ⇌ 24 H+ + Isoheptadecanoyllipoteichoic acid (n=24), linked, N-acetyl-D-glucosamine + 24 UDP  (cytosol)
   Genes: ARA36_RS12715
   MetaNetX MNXR67457

27. isopentadecanoyl-UDP-glucosyltransferase (monoglucosyl)
   1,2-Diisopentadecanoyl-sn-glycerol + UDPglucose ⇌ H+ + Monoglucosyl-1,2 diisopentadecanoylglycerol + UDP  (cytosol)
   Genes: ARA36_RS06685 or ARA36_RS11305
   MetaNetX MNXR80531

28. isopentadecanoyl-UDP-glucosyltransferase (diglucosyl)
   Monoglucosyl-1,2 diisopentadecanoylglycerol + UDPglucose ⇌ Diglucosyl-1,2 diisopentadecanoylglycerol + H+ + UDP  (cytosol)
   Genes: ARA36_RS06685 or ARA36_RS11305
   MetaNetX MNXR80522

29. isotetradecanoyl-UDP-glucosyltransferase (monoglucosyl)
   1,2-Diisotetradecanoyl-sn-glycerol + UDPglucose ⇌ H+ + Monoglucosyl-1,2 diisotetradecanoylglycerol + UDP  (cytosol)
   Genes: ARA36_RS11305 or ARA36_RS06685
   MetaNetX MNXR80530

30. isotetradecanoyl-UDP-glucosyltransferase (diglucosyl)
   Monoglucosyl-1,2 diisotetradecanoylglycerol + UDPglucose ⇌ Diglucosyl-1,2 diisotetradecanoylglycerol + H+ + UDP  (cytosol)
   Genes: ARA36_RS11305 or ARA36_RS06685
   MetaNetX MNXR80521

31. isohexadecanoyl-UDP-glucosyltransferase (monoglucosyl)
   1,2-Diisohexadecanoyl-sn-glycerol + UDPglucose ⇌ H+ + Monoglucosyl-1,2 diisohexadecanoylglycerol + UDP  (cytosol)
   Genes: ARA36_RS11305 or ARA36_RS06685
   MetaNetX MNXR80533

32. isohexadecanoyl-UDP-glucosyltransferase (diglucosyl)
   Monoglucosyl-1,2 diisohexadecanoylglycerol + UDPglucose ⇌ Diglucosyl-1,2 diisohexadecanoylglycerol + H+ + UDP  (cytosol)
   Genes: ARA36_RS11305 or ARA36_RS06685
   MetaNetX MNXR80524

33. Myristoyl-UDP-glucosyltransferase monoglucosyl
   1,2-Diacyl-sn-glycerol (ditetradecanoyl, n-C14:0) + UDPglucose ⇌ H+ + Monoglucosyl-1,2 dimyristoylglycerol + UDP  (cytosol)
   Genes: ARA36_RS06685 or ARA36_RS11305
   MetaNetX MNXR80526

34. Myristoyl-UDP-glucosyltransferase diglucosyl
   Monoglucosyl-1,2 dimyristoylglycerol + UDPglucose ⇌ Diglucosyl-1,2 dimyristoylglycerol + H+ + UDP  (cytosol)
   Genes: ARA36_RS11305 or ARA36_RS06685
   MetaNetX MNXR80517

35. phosphoglucosamine mutase, EC 5.4.2.10
   D-Glucosamine 1-phosphate ⇌ D-Glucosamine 6-phosphate  (cytosol)
   Genes: ARA36_RS13160 or ARA36_RS16105
   MetaNetX MNXR4183

36. Palmitoyl-UDP-glucosyltransferase monoglucosyl
   1,2-Diacyl-sn-glycerol (dihexadecanoyl, n-C16:0) + UDPglucose ⇌ H+ + Monoglucosyl-1,2 dipalmitoylglycerol + UDP  (cytosol)
   Genes: ARA36_RS11305 or ARA36_RS06685
   MetaNetX MNXR80525

37. Palmitoyl-UDP-glucosyltransferase diglucosyl
   Monoglucosyl-1,2 dipalmitoylglycerol + UDPglucose ⇌ Diglucosyl-1,2 dipalmitoylglycerol + H+ + UDP  (cytosol)
   Genes: ARA36_RS11305 or ARA36_RS06685
   MetaNetX MNXR80516

38. Stearoyl-glycerol-3-phosphate O-acyltransferase
   Glycerol 3-phosphate + Stearoyl-CoA (n-C18:0CoA) → 1-octadecanoyl-sn-glycerol 3-phosphate + CoA  (cytosol)
   Genes: ARA36_RS01935 and ARA36_RS05075
   MetaNetX MNXR92341

39. Stearoyl-UDP-glucosyltransferase monoglucosyl
   1,2-Diacyl-sn-glycerol (dioctadecanoyl, n-C18:0) + UDPglucose → H+ + Monoglucosyl-1,2 distearoylglycerol + UDP  (cytosol)
   Genes: ARA36_RS06685 or ARA36_RS11305
   MetaNetX MNXR94335

40. Stearoyl-UDP-glucosyltransferase diglucosyl
   Monoglucosyl-1,2 distearoylglycerol + UDPglucose → Diglucosyl-1,2 distearoylglycerol + H+ + UDP  (cytosol)
   Genes: ARA36_RS06685 or ARA36_RS11305
   MetaNetX MNXR80518

41. stearoyl-lipoteichoic acid synthesis (n=24), linked, unsubstituted, EC 2.7.8.12
   24 CDPglycerol + Diglucosyl-1,2 distearoylglycerol ⇌ 24 CMP + 24 H+ + Stearoyllipoteichoic acid (n=24), linked, unsubstituted  (cytosol)
   MetaNetX MNXR28748

42. Stearoyl-lipoteichoic acsd synthesis n=24 linked glucose substituted
   Stearoyllipoteichoic acid (n=24), linked, unsubstituted + 24 UDPglucose ⇌ 24 H+ + Stearoyllipoteichoic acid (n=24), linked, glucose substituted + 24 UDP  (cytosol)
   MetaNetX MNXR80536

43. Stearoyl-lipoteichoic acid synthesis n=24 unlinked D-alanine substituted
   24 D-alanine + 24 ATP + Stearoyllipoteichoic acid (n=24), linked, unsubstituted → 24 AMP + 24 H2O + 24 Diphosphate + Stearoyllipoteichoic acid (n=24), linked, D-alanine substituted  (cytosol)
   MetaNetX MNXR28775

44. stearoyl-lipoteichoic acid synthesis (n=24), linked, N-acetylglucosamine substituted, EC 2.7.8.-
   Stearoyllipoteichoic acid (n=24), linked, unsubstituted + 24 UDP-N-acetyl-alpha-D-glucosamine(2-) ⇌ 24 H+ + Stearoyllipoteichoic acid (n=24), linked, N-acetyl-D-glucosamine + 24 UDP  (cytosol)
   Genes: ARA36_RS12715
   MetaNetX MNXR67456

45. Tetradecanoyl-CoA(myristoyl)-glycerol-3-phosphate O-acyltransferase
   Glycerol 3-phosphate + Tetradecanoyl-CoA (n-C14:0CoA) ⇌ 1-tetradecanoyl-sn-glycerol 3-phosphate + CoA  (cytosol)
   Genes: ARA36_RS05075 and ARA36_RS01935
   MetaNetX MNXR28660

46. DTDP-4-Dehydrorhamnose 3, 5-Epimerase, EC 5.1.3.13
   dTDP-4-dehydro-6-deoxy-alpha-D-glucose(2-) → dTDP-4-dehydro-6-deoxy-L-mannose(2-)  (cytosol)
   Genes: ARA36_RS16995
   MetaNetX MNXR74752

47. anteisoheptadecanoyl-lipoteichoic acid synthesis (n=24), linked, unsubstituted, EC 2.7.8.12
   24 CDPglycerol + Diglucosyl-1,2 dianteisoheptadecanoylglycerol ⇌ Anteisoheptadecanoyllipoteichoic acid (n=24), linked, unsubstituted + 24 CMP + 24 H+  (cytosol)
   MetaNetX MNXR28750

48. Anteisoheptadecanoyl-lipoteichoic acid synthesis n=24 linked glucose substituted
   Anteisoheptadecanoyllipoteichoic acid (n=24), linked, unsubstituted + 24 UDPglucose ⇌ Anteisoheptadecanoyllipoteichoic acid (n=24), linked, glucose substituted + 24 H+ + 24 UDP  (cytosol)
   MetaNetX MNXR80538

49. Anteisoheptadecanoyl-lipoteichoic acid synthesis n=24 unlinked D-alanine substituted
   Anteisoheptadecanoyllipoteichoic acid (n=24), linked, unsubstituted + 24 D-alanine + 24 ATP → Anteisoheptadecanoyllipoteichoic acid (n=24), linked, D-alanine substituted + 24 AMP + 24 H2O + 24 Diphosphate  (cytosol)
   MetaNetX MNXR28777

50. anteisoheptadecanoyl-lipoteichoic acid synthesis (n=24), linked, N-acetylglucosamine substituted, EC 2.7.8.-
   Anteisoheptadecanoyllipoteichoic acid (n=24), linked, unsubstituted + 24 UDP-N-acetyl-alpha-D-glucosamine(2-) ⇌ Anteisoheptadecanoyllipoteichoic acid (n=24), linked, N-acetyl-D-glucosamine + 24 H+ + 24 UDP  (cytosol)
   Genes: ARA36_RS12715
   MetaNetX MNXR67458

51. myristoyl-lipoteichoic acid synthesis (n=24), linked, N-acetylglucosamine substituted, EC 2.7.8.-
   Myristoyllipoteichoic acid (n=24), linked, unsubstituted + 24 UDP-N-acetyl-alpha-D-glucosamine(2-) ⇌ 24 H+ + Myristoyllipoteichoic acid (n=24), linked, N-acetyl-D-glucosamine + 24 UDP  (cytosol)
   Genes: ARA36_RS12715
   MetaNetX MNXR67455

52. palmitoyl-lipoteichoic acid synthesis (n=24), linked, N-acetylglucosamine substituted, EC 2.7.8.-
   Palmitoyllipoteichoic acid (n=24), linked, unsubstituted + 24 UDP-N-acetyl-alpha-D-glucosamine(2-) ⇌ 24 H+ + Palmitoyllipoteichoic acid (n=24), linked, N-acetyl-D-glucosamine + 24 UDP  (cytosol)
   Genes: ARA36_RS12715
   MetaNetX MNXR67454

53. anteisopentadecanoyl-lipoteichoic acid synthesis (n=24), linked, N-acetylglucosamine substituted, EC 2.7.8.-
   Anteisopentadecanoyllipoteichoic acid (n=24), linked, unsubstituted + 24 UDP-N-acetyl-alpha-D-glucosamine(2-) ⇌ Anteisopentadecanoyllipoteichoic acid (n=24), linked, N-acetyl-D-glucosamine + 24 H+ + 24 UDP  (cytosol)
   Genes: ARA36_RS12715
   MetaNetX MNXR67461

54. isotetradecanoyl-lipoteichoic acid synthesis (n=24), linked, N-acetylglucosamine substituted, EC 2.7.8.-
   Isotetradecanoyllipoteichoic acid (n=24), linked, unsubstituted + 24 UDP-N-acetyl-alpha-D-glucosamine(2-) ⇌ 24 H+ + Isotetradecanoyllipoteichoic acid (n=24), linked, N-acetyl-D-glucosamine + 24 UDP  (cytosol)
   Genes: ARA36_RS12715
   MetaNetX MNXR67459

55. isopentadecanoyl-lipoteichoic acid synthesis (n=24), linked, N-acetylglucosamine substituted, EC 2.7.8.-
   Isopentadecanoyllipoteichoic acid (n=24), linked, unsubstituted + 24 UDP-N-acetyl-alpha-D-glucosamine(2-) ⇌ 24 H+ + Isopentadecanoyllipoteichoic acid (n=24), linked, N-acetyl-D-glucosamine + 24 UDP  (cytosol)
   Genes: ARA36_RS12715
   MetaNetX MNXR67460

56. isohexadecanoyl-lipoteichoic acid synthesis (n=24), linked, N-acetylglucosamine substituted, EC 2.7.8.-
   Isohexadecanoyllipoteichoic acid (n=24), linked, unsubstituted + 24 UDP-N-acetyl-alpha-D-glucosamine(2-) ⇌ 24 H+ + Isohexadecanoyllipoteichoic acid (n=24), linked, N-acetyl-D-glucosamine + 24 UDP  (cytosol)
   Genes: ARA36_RS12715
   MetaNetX MNXR67462

57. UDP-N-acetylenolpyruvoylglucosamine reductase, EC 1.1.1.158
   H+ + NADPH + UDP-N-acetyl-3-O-(1-carboxyvinyl)-D-glucosamine → NADP+ + UDP-N-acetylmuramate  (cytosol)
   Genes: ARA36_RS10905
   MetaNetX MNXR55988

58. UDP-N-acetylmuramoyl-L-alanine synthetase, EC 6.3.2.8
   L-alanine + ATP + UDP-N-acetylmuramate → ADP + H+ + phosphate + UDP-N-acetylmuramoyl-L-alanine  (cytosol)
   Genes: ARA36_RS14600
   MetaNetX MNXR55986

59. UDP-N-acetylmuramoyl-L-alanyl-D-glutamate synthetase, EC 6.3.2.9
   ATP + D-Glutamate + UDP-N-acetylmuramoyl-L-alanine → ADP + H+ + phosphate + UDP-N-acetylmuramoyl-L-alanyl-D-glutamate  (cytosol)
   Genes: ARA36_RS16080
   MetaNetX MNXR5205

60. UDP-N-acetylmuramoyl-L-alanyl-D-glutamyl-meso-2,6-diaminopimelate synthetase, EC 6.3.2.13
   meso-2,6-Diaminoheptanedioate + ATP + UDP-N-acetylmuramoyl-L-alanyl-D-glutamate → ADP + H+ + phosphate + UDP-N-acetylmuramoyl-L-alanyl-D-gamma-glutamyl-meso-2,6-diaminopimelate  (cytosol)
   Genes: ARA36_RS03470
   MetaNetX MNXR5186

61. UDP-N-acetylmuramoyl-L-alanyl-D-glutamyl-meso-2,6-diaminopimeloyl-D-alanyl-D-alanine synthetase, EC 6.3.2.15
   D-Alanyl-D-alanine + ATP + UDP-N-acetylmuramoyl-L-alanyl-D-gamma-glutamyl-meso-2,6-diaminopimelate → ADP + H+ + phosphate + UDP-N-acetylmuramoyl-L-alanyl-D-glutamyl-meso-2,6-diaminopimeloyl-D-alanyl-D-alanine  (cytosol)
   MetaNetX MNXR5251

62. Undecaprenyl diphosphate synthase, EC 2.5.1.31
   Farnesyl diphosphate + 8 Isopentenyl diphosphate → 8 Diphosphate + Undecaprenyl diphosphate  (cytosol)
   Genes: ARA36_RS13370 or ARA36_RS02055
   MetaNetX MNXR55990

Genes: ARA36_RS12715, ARA36_RS14585, ARA36_RS12040, ARA36_RS01935, ARA36_RS05075, ARA36_RS11305, ARA36_RS06685, ARA36_RS02250, ARA36_RS03255, ARA36_RS13160, ARA36_RS16105, ARA36_RS16995, ARA36_RS02180, ARA36_RS03470, ARA36_RS06650, ARA36_RS16080, ARA36_RS14600, ARA36_RS10905, ARA36_RS04070, ARA36_RS13370, ARA36_RS02055

Subsystem: Cell wall biosynthesis